α-amyrin biosynthesis

Organism: Theobroma cacao
Source: CocoaCyc enzyme list, placed on PMN pathways by enzyme name (computationally predicted pathway/genome database)

Identifier: PWY-5377
Pathway class: Triterpenoid Biosynthesis
Evidence in the reference record: experimental
References: PMID 11247608

Summary (from the reference record of this pathway):
Thousands of nonsteroidal triterpenes have been identified, though functions for specific compounds remain to be determined. The triterpene α-amyrin is synthesized from oxidosqualene by a multifunctional 2,3-oxidosqualene-triterpene cyclase, β-amyrin synthase. This enzyme catalyzes the cyclization, rearrangement and deprotonation of oxidosqualene to simultaneously form the triterpene compounds α-amyrin, β-amyrin, and lupeol[PMID 11247608].

Reactions in order:
1. (3S)-2,3-epoxy-2,3-dihydrosqualene => α-amyrin (EC 5.4.99.40; RXN-8434)
   enzyme: alpha-amyrin synthase, encoded by Thecc.06G036800

Genes (1): Thecc.06G036800
